Organism: Neomoorella humiferrea. Proteins placed by automatic annotation (unreviewed entries).

Sub-pathway: (S)-lactate from pyruvate
Step 1 of 1: L-lactate dehydrogenase (EC 1.1.1.27). Genes: ldh (MOHU_25580, A0A2T0AKD0)
  (S)-lactate + NAD(+) = pyruvate + NADH + H(+) [RHEA:23444]

Pathway: pyruvate fermentation to lactate (fermentation) in Neomoorella humiferrea.
